Tyrosine metabolism in Oceanobacillus massiliensis str N diop
Subsystem of AGORA2 Oceanobacillus massiliensis str N diop, a genome-scale metabolic model of Oceanobacillus massiliensis str N diop, version 2.01. It holds 4 reactions and 7 genes.
Reactions are grouped by the subsystem they have in other AGORA2 strains.

1. 2-oxo-hept-3-ene-1,7-dioate hydratase, EC 4.2.1.-
   2-Oxohept-3-ene-1,7-dioate + H2O -> 2,4-Dihydroxyhept-2-enedioate  (cytoplasm)
   Genes: OMHG_RS16225

2. prephenate dehydrogenase, EC 1.3.1.12
   NAD+ + Prephenate -> 3-(4-hydroxyphenyl)pyruvate + CO2 + NADH  (cytoplasm)
   Genes: OMHG_RS10225

3. Tyrosine Transaminase, EC 2.6.1.1, 2.6.1.5, 2.6.1.57, 2.6.1.9
   2-Oxoglutarate + L-tyrosine <-> 3-(4-hydroxyphenyl)pyruvate + L-glutamate  (cytoplasm)
   Genes: OMHG_RS10115 or OMHG_RS12920 or OMHG_RS13265 or (OMHG_RS15630 and OMHG_RS10230)

4. PrephenateNADP+ oxidoreductase(decarboxylating), EC 1.3.1.13
   NADP+ + Prephenate -> 3-(4-hydroxyphenyl)pyruvate + CO2 + NADPH  (cytoplasm)
   Genes: OMHG_RS10225

Genes: OMHG_RS16225, OMHG_RS10225, OMHG_RS10115, OMHG_RS12920, OMHG_RS13265, OMHG_RS15630, OMHG_RS10230